Pathway: Polyketide sugar unit biosynthesis - Microbacterium paludicola
KEGG pathway mpal00523
Organism: Microbacterium paludicola (Prokaryotes > Bacteria > Actinomycetota > Microbacterium)
Derived from the reference map by orthology, which does not show that the pathway is active here.
Class: Metabolism > Metabolism of terpenoids and polyketides

dTDP-L-Rha biosynthesis, Glc-1P => dTDP-L-Rha (module M00793, complete in this genome):
1) D-Glucose 1-phosphate => dTDP-glucose. dTTP + D-Glucose 1-phosphate <=> Diphosphate + dTDP-glucose (R02328, EC 2.7.7.24). Catalysed by glucose-1-phosphate thymidylyltransferase: BO218_13485, BO218_14995.
2) dTDP-glucose => dTDP-4-oxo-6-deoxy-D-glucose. dTDP-glucose <=> dTDP-4-oxo-6-deoxy-D-glucose + H2O (R06513, EC 4.2.1.46). Catalysed by dTDP-glucose 4,6-dehydratase: BO218_13480, BO218_14990.
3) dTDP-4-oxo-6-deoxy-D-glucose <=> dTDP-4-dehydro-beta-L-rhamnose (R06514, EC 5.1.3.13). Catalysed by dTDP-4-dehydrorhamnose 3,5-epimerase/reductase: BO218_14985.
4) dTDP-4-dehydro-beta-L-rhamnose => dTDP-L-rhamnose. dTDP-L-rhamnose + NADP+ <=> dTDP-4-dehydro-beta-L-rhamnose + NADPH + H+ (R02777, EC 1.1.1.133). Catalysed by dTDP-4-dehydrorhamnose 3,5-epimerase/reductase: BO218_14985.

Modules complete in this genome:
dTDP-L-Rha biosynthesis, Glc-1P => dTDP-L-Rha (M00793)
